Coenzyme F420 biosynthesis in Candidatus Nitrosomarinus catalinensis

Class: Cofactor biosynthesis. Proteins placed by automatic annotation (unreviewed entries).

Member: 2-phospho-L-lactate guanylyltransferase (EC 2.7.7.68). Genes: cofC (NMSP_1059, A0A2Z2HMK0)
  (2S)-2-phospholactate + GTP + H(+) = (2S)-lactyl-2-diphospho-5'-guanosine + diphosphate [RHEA:63424]
